One subsystem of EMBL GEMs Streptomyces pluripotens MUSC 135, a genome-scale metabolic model of Streptomyces pluripotens MUSC 135: 7 reactions and 7 genes.
The model file names no subsystems; reactions are grouped by the subsystem or pathway that their identifiers have in BiGG, VMH, KEGG or MetaCyc, so a group may be only a fragment of its pathway.

- Acetyl-CoA + Glyoxylate + H2O => CoA + H+ + L-Malate in the cytosol. Malate synthase (EC 2.3.3.9), encoded by WP_039648299.1.
- L-Malate + NAD+ => CO2 + NADH + Pyruvate in the cytosol. Malic enzyme (NAD) (EC 1.1.1.39), encoded by WP_039651426.1.
- L-Malate + NADP+ => CO2 + NADPH + Pyruvate in the cytosol. Malic enzyme (NADP) (EC 1.1.1.40), encoded by WP_039651426.1 or WP_039657667.1.
- H2O + Diphosphate => H+ + 2 Phosphate in the cytosol. Inorganic diphosphatase (EC 3.6.1.1), encoded by WP_039654211.1 or WP_039654304.1.
- H2O + Inorganic triphosphate => H+ + Phosphate + Diphosphate in the cytosol. Inorganic triphosphatase (EC 3.6.1.25), encoded by WP_039654211.1.
- CO2 + H2O + Phosphoenolpyruvate => H+ + Oxaloacetate + Phosphate in the cytosol. Phosphoenolpyruvate carboxylase (EC 4.1.1.31), encoded by WP_039652678.1.
- ATP + Oxaloacetate => ADP + CO2 + Phosphoenolpyruvate in the cytosol. Phosphoenolpyruvate carboxykinase (EC 4.1.1.49), encoded by WP_039653020.1.

Genes: WP_039648299.1, WP_039651426.1, WP_039657667.1, WP_039654211.1, WP_039654304.1, WP_039652678.1, WP_039653020.1

Subsystem: Anaplerotic Reactions